Riboflavin metabolism in Pasteurella canis
Subsystem of 753.27 (emmamglass/Bacterial_Pathogens_GENRE_Database), a genome-scale metabolic model of Pasteurella canis. It holds 10 reactions and 13 genes.
The model file names no subsystems; reactions are grouped by the subsystem or pathway that their identifiers have in BiGG, VMH, KEGG or MetaCyc, so a group may be only a fragment of its pathway.
The model names genes by KEGG entries, such as bco:Bcell_4192. These are probably homologs, not this organism's own genes.

- 5-Amino-6--5-phosphoribitylaminouracil + H2O => 4--1-D-Ribitylamino-5-aminouracil + Phosphate in the cytosol. 5-amino-6-(5-phosphoribitylamino)uracil phosphatase (EC 3.1.3.-, 3.1.3.104), encoded by bco:Bcell_4192 or fnf:BSQ88_05155 or bcoh:BC6307_04420 or erm:EYR00_04730 or pdag:4362423_02055.
- 3-4-dihydroxy-2-butanone4-phosphate + 4--1-D-Ribitylamino-5-aminouracil => 6-7-Dimethyl-8--1-D-ribityllumazine + 2 H2O + Phosphate + H+ in the cytosol. 5-amino-6-(D-ribitylamino)uracil butanedionetransferase (EC 2.5.1.78), encoded by pdag:4362423_00631.
- H+ + 2 6-7-Dimethyl-8--1-D-ribityllumazine => Riboflavin + 4--1-D-Ribitylamino-5-aminouracil in the cytosol. 6,7-Dimethyl-8-(1-D-ribityl)lumazine:6,7-dimethyl-8-(1-D-ribityl) (EC 2.5.1.9), encoded by pdag:4362423_00787.
- Riboflavin + ATP <=> FMN + ADP in the cytosol. ATP:riboflavin 5'-phosphotransferase (EC 2.7.1.26), encoded by sbr:SY1_23010 or pmu:PM1661.
- ATP + FMN => PPi + FAD in the cytosol. ATP:FMN adenylyltransferase (EC 2.7.7.2), encoded by sbr:SY1_23010 or pmu:PM1661.
- H2O + FMN => Phosphate + H+ + Riboflavin in the cytosol. Fmn Hydrolase (EC 3.1.3.-, 3.1.3.102, 3.1.3.2), encoded by erm:EYR00_04730 or pdag:4362423_02055.
- NADP + 5-Amino-6--5-phosphoribitylaminouracil <=> NADPH + H+ + 5-Amino-6--5-phosphoribosylaminouracil in the cytosol. 5-Amino-6-(5-Phosphoribitylamino)Uracil:Nadp+ 1'-Oxidoreductase (EC 1.1.1.193), encoded by pdag:4362423_00970.
- 3 H2O + GTP => PPi + Formate + 3 H+ + 2,5-Diamino-6-(5'-phosphoribosylamino)-4-pyrimidineone in the cytosol. GTP 7,8-8,9-dihydrolase (diphosphate-forming) (EC 3.5.4.25), encoded by arn:CGK93_10245 or pdag:4362423_00991.
- 2,5-Diamino-6-(5'-phosphoribosylamino)-4-pyrimidineone + H2O + H+ => 5-Amino-6--5-phosphoribosylaminouracil + NH3 in the cytosol. 2,5-Diamino-6-hydroxy-4-(5-phosphoribosylamino)-pyrimidine 2-aminohydrolase (EC 3.5.4.26), encoded by pdag:4362423_00970.
- D-Ribulose5-phosphate => Formate + H+ + 3-4-dihydroxy-2-butanone4-phosphate in the cytosol. 3,4-Dihydroxy-2-butanone 4-phosphate synthase (EC 4.1.99.12), encoded by pdag:4362423_01896.